# Photosynthesis > photophosphorylation > cytochrome b6/f complex > assembly > assembly factor (DAC)

Organism: Dioscorea dumetorum
Source: MapMan bin assignment (PLAZA 5.0)

Genes assigned to this bin (2):
- DDU477G0039
- DDU788G0005

Identifier: 1.1.2.9.6
Parent bin: Photosynthesis > photophosphorylation > cytochrome b6/f complex > assembly
